IMP biosynthesis via de novo pathway in Ustilago hordei

Class: Purine metabolism. Proteins placed by automatic annotation (unreviewed entries).

Sub-pathway: 5-amino-1-(5-phospho-D-ribosyl)imidazole from N(2)-formyl-N(1)-(5-phospho-D-ribosyl)glycinamide
Step 1 of 2: phosphoribosylformylglycinamidine synthase (EC 6.3.5.3). Genes: UHOR_03111 (I2FRS1)
  N(2)-formyl-N(1)-(5-phospho-beta-D-ribosyl)glycinamide + L-glutamine + ATP + H2O = 2-formamido-N(1)-(5-O-phospho-beta-D-ribosyl)acetamidine + L-glutamate + ADP + phosphate + H(+) [RHEA:17129]
Step 2 of 2: phosphoribosylformylglycinamidine cyclo-ligase (EC 6.3.3.1); phosphoribosylamine--glycine ligase (EC 6.3.4.13). Genes: UHOR_01230 (I2FWL5)
  2-formamido-N(1)-(5-O-phospho-beta-D-ribosyl)acetamidine + ATP = 5-amino-1-(5-phospho-beta-D-ribosyl)imidazole + ADP + phosphate + H(+) [RHEA:23032]
  5-phospho-beta-D-ribosylamine + glycine + ATP = N(1)-(5-phospho-beta-D-ribosyl)glycinamide + ADP + phosphate + H(+) [RHEA:17453]

Sub-pathway: 5-amino-1-(5-phospho-D-ribosyl)imidazole-4-carboxylate from 5-amino-1-(5-phospho-D-ribosyl)imidazole (carboxylase route)
Step 1 of 1: phosphoribosylaminoimidazole carboxylase (EC 4.1.1.21). Genes: UHOR_01513 (I2G6F2)
  5-amino-1-(5-phospho-D-ribosyl)imidazole-4-carboxylate + H(+) = 5-amino-1-(5-phospho-beta-D-ribosyl)imidazole + CO2 [RHEA:10792]

Sub-pathway: 5-amino-1-(5-phospho-D-ribosyl)imidazole-4-carboxamide from 5-amino-1-(5-phospho-D-ribosyl)imidazole-4-carboxylate
Step 2 of 2: adenylosuccinate lyase (EC 4.3.2.2). Genes: UHOR_04014 (I2FM80)
  (2S)-2-[5-amino-1-(5-phospho-beta-D-ribosyl)imidazole-4-carboxamido]succinate = 5-amino-1-(5-phospho-beta-D-ribosyl)imidazole-4-carboxamide + fumarate [RHEA:23920]
  N(6)-(1,2-dicarboxyethyl)-AMP = fumarate + AMP [RHEA:16853]

Sub-pathway: IMP from 5-formamido-1-(5-phospho-D-ribosyl)imidazole-4-carboxamide
Step 1 of 1: IMP cyclohydrolase (EC 3.5.4.10); phosphoribosylaminoimidazolecarboxamide formyltransferase (EC 2.1.2.3). Genes: UHOR_01594 (I2G6L1)
  IMP + H2O = 5-formamido-1-(5-phospho-D-ribosyl)imidazole-4-carboxamide [RHEA:18445]
  (6R)-10-formyltetrahydrofolate + 5-amino-1-(5-phospho-beta-D-ribosyl)imidazole-4-carboxamide = 5-formamido-1-(5-phospho-D-ribosyl)imidazole-4-carboxamide + (6S)-5,6,7,8-tetrahydrofolate [RHEA:22192]

Not placed at a step:
Other members. Genes: UHOR_08575 (I2FQF7), UHOR_07575 (I2FQK0)
